Pathway: Photosynthesis - Planktothrix agardhii
KEGG pathway pagh00195
Organism: Planktothrix agardhii (Prokaryotes > Bacteria > Cyanobacteriota > Planktothrix)
The steps and any description are KEGG's general ones. This genome's genes are matched to them by orthology.
Only part of this genome's gene assignments is listed here.
Class: Metabolism > Energy metabolism

Reactions:
* Plastoquinol + Oxidized plastocyanin => Plastoquinone + Reduced plastocyanin. Plastoquinol + 2 Oxidized plastocyanin + 2 H+ <=> Plastoquinone + 2 Reduced plastocyanin + 4 H+ (R03817, EC 7.1.1.6). Catalysed by cytochrome b6-f complex iron-sulfur subunit: petC (NIES204_37360).
* Plastoquinone + H2O => Plastoquinol + Oxygen. 2 H2O + 2 Plastoquinone + 4 hn <=> Oxygen + 2 Plastoquinol (R09503, EC 1.10.3.9). Catalysed by photosystem II P680 reaction center D1 protein: NIES204_02130, NIES204_13890; photosystem II P680 reaction center D2 protein: psbDII_1 (NIES204_17490), psbDII_2 (NIES204_35400).
* Reduced plastocyanin + Oxidized ferredoxin => Oxidized plastocyanin + Reduced ferredoxin. Reduced plastocyanin + Oxidized ferredoxin + hn <=> Oxidized plastocyanin + Reduced ferredoxin (R09542, EC 1.97.1.12). Catalysed by photosystem I P700 chlorophyll a apoprotein A1: psaA (NIES204_42890); photosystem I P700 chlorophyll a apoprotein A2: psaB (NIES204_42900); photosystem I iron-sulfur center: NIES204_06110.

Other genes on the map:
* NIES204_23450: F0F1 ATP synthase subunit A [K02108]
* atpA (NIES204_23500): ATP synthase alpha chain [K02111; EC 7.1.2.2, 7.2.2.1]
* atpB (NIES204_30920): ATP synthase beta chain [K02112; EC 7.1.2.2, 7.2.2.1]
* NIES204_30910: ATP synthase epsilon chain [K02114]
* atpC (NIES204_23510): F-type H+-transporting ATPase subunit gamma [K02115]
* petA (NIES204_37370): apocytochrome f [K02634]
* petB (NIES204_28120): cytochrome b6 [K02635]
* petD (NIES204_28110): cytochrome b6-f complex subunit 4 [K02637]
* petH (NIES204_29040): ferredoxin--NADP+ oxidoreductase [K02641; EC 1.18.1.2]
* psaE (NIES204_37550): photosystem I subunit IV [K02693]
* psaF (NIES204_07560): photosystem I subunit III [K02694]
* psaI (NIES204_38800): photosystem I subunit VIII [K02696]
* psaJ (NIES204_07550): photosystem I subunit IX [K02697]
* psaK2 (NIES204_14640): photosystem I subunit X [K02698]
* psaK (NIES204_19430): photosystem I subunit X [K02698]
* psbB (NIES204_16020): photosystem II CP47 chlorophyll apoprotein [K02704]
* psbE (NIES204_03710): photosystem II cytochrome b559 subunit alpha [K02707]
* psbH (NIES204_16670): photosystem II PsbH protein [K02709]
* psbM (NIES204_00320): photosystem II PsbM protein [K02714]
* psbO (NIES204_14670): photosystem II oxygen-evolving enhancer protein 1 [K02716]
* psbP2 (NIES204_21990): photosystem II oxygen-evolving enhancer protein 2 [K02717]
* psbTc (NIES204_16030): photosystem II PsbT protein [K02718]
* psbV1 (NIES204_24120): photosystem II cytochrome c550 [K02720]
* psbX (NIES204_30590): photosystem II PsbX protein [K02722]
* pbsY (NIES204_15730): photosystem II PsbY protein [K02723]
* psbZ (NIES204_34530): photosystem II PsbZ protein [K02724]
* psb27 (NIES204_43200): photosystem II Psb27 protein [K08902]
* psb28_2 (NIES204_39470): photosystem II 13kDa protein [K08903]
* psb28_1 (NIES204_10720): photosystem II Psb28-2 protein [K08904]

Modules complete in this genome:
* F-type ATPase, prokaryotes and chloroplasts (M00157)
* Photosystem II (M00161)
